Organism: Carnobacterium maltaromaticum LMA28. Proteins placed by automatic annotation (unreviewed entries).

Sub-pathway: ppGpp from GTP
Step 1 of 2: GTP diphosphokinase (EC 2.7.6.5). Genes: relA (BN424_1799, K8E4A4)
  GTP + ATP = guanosine 3'-diphosphate 5'-triphosphate + AMP [RHEA:22088]

Not placed at a step:
Other members. Genes: relA (BN424_2442, K8E5B8)

Pathway: ppGpp biosynthesis (purine metabolism) in Carnobacterium maltaromaticum LMA28.
